EMBL GEMs Halocynthiibacter arcticus PAMC 20958: Valine, leucine, and isoleucine metabolism
Organism: Halocynthiibacter arcticus PAMC 20958
21 reactions and 20 genes.
The model file names no subsystems; reactions are grouped by the subsystem or pathway that their identifiers have in BiGG, VMH, KEGG or MetaCyc, so a group may be only a fragment of its pathway.

reaction | equation | compartment | EC | gene rule | PMID
3HBCOAHL: 3-hydroxyisobutyryl-CoA hydrolase | H2O + (S)-3-Hydroxyisobutyryl-CoA -> Coenzyme A + H+ + 3-Hydroxy-2-methylpropanoate | cytosol | 3.1.2.4 | WP_039000399.1 | -
HIBDkt: 3-hydroxyisobutyrate dehydrogenase | Nicotinamide adenine dinucleotide + 3-Hydroxy-2-methylpropanoate -> H+ + Nicotinamide adenine dinucleotide - reduced + (S)-Methylmalonate semialdehyde | cytosol | 1.1.1.35 | WP_039000316.1 or WP_039002101.1 | -
ACLS: Acetolactate synthase | H+ + 2 Pyruvate -> (S)-2-Acetolactate + CO2 | cytosol | 2.2.1.6 | WP_039004342.1 and WP_039004343.1 | -
KARA1: Ketol-acid reductoisomerase (2,3-dihydroxy-3-methylbutanoate) | (R)-2,3-Dihydroxy-3-methylbutanoate + Nicotinamide adenine dinucleotide phosphate <-> (S)-2-Acetolactate + H+ + Nicotinamide adenine dinucleotide phosphate - reduced | cytosol | 1.1.1.86 | WP_039002570.1 | -
ACOADH2: Acyl CoA dehydrogenase  isobutyryl CoA | O2 + 2 Isobutyryl-CoA -> 2 H2O + 2 2-Methylprop-2-enoyl-CoA | cytosol | 1.3.99.2 | WP_039002103.1 | -
DHAD1: Dihydroxy-acid dehydratase (2,3-dihydroxy-3-methylbutanoate) | (R)-2,3-Dihydroxy-3-methylbutanoate -> 3-Methyl-2-oxobutanoate + H2O | cytosol | 4.2.1.9 | WP_039002998.1 or WP_062628155.1 | -
IPPS: 2-isopropylmalate synthase | 3-Methyl-2-oxobutanoate + Acetyl-CoA + H2O -> 3-Carboxy-3-hydroxy-4-methylpentanoate + Coenzyme A + H+ | cytosol | 2.3.3.13 | WP_039002227.1 | -
IPPMIb: 2-isopropylmalate hydratase | 2-Isopropylmaleate + H2O <-> 3-Carboxy-3-hydroxy-4-methylpentanoate | cytosol | 4.2.1.33 | WP_039001756.1 or (WP_039001756.1 and WP_039001757.1) | -
VALDHr: Valine dehydrogenase | H2O + Nicotinamide adenine dinucleotide + L-Valine <-> 3-Methyl-2-oxobutanoate + H+ + Nicotinamide adenine dinucleotide - reduced + Ammonium | cytosol | 1.4.1.23, 1.4.1.9 | WP_039001229.1 | -
VALTA: Valine transaminase | 2-Oxoglutarate + L-Valine <-> 3-Methyl-2-oxobutanoate + L-Glutamate | cytosol | 2.6.1.6 | WP_039003245.1 | -
ILETA: Isoleucine transaminase | 2-Oxoglutarate + L-Isoleucine <-> (S)-3-Methyl-2-oxopentanoate + L-Glutamate | cytosol | 2.6.1.42 | WP_039003245.1 | -
LEUTA: Leucine transaminase | 2-Oxoglutarate + L-Leucine <-> 4-Methyl-2-oxopentanoate + L-Glutamate | cytosol | 2.6.1.67 | WP_039003245.1 | -
LEUTAi: Leucine transaminase (irreversible) | 4-Methyl-2-oxopentanoate + L-Glutamate -> 2-Oxoglutarate + L-Leucine | cytosol | 2.6.1.67 | WP_039003245.1 | -
LLEUDr: L leucine dehydrogenase | H2O + L-Leucine + Nicotinamide adenine dinucleotide <-> 4-Methyl-2-oxopentanoate + H+ + Nicotinamide adenine dinucleotide - reduced + Ammonium | cytosol | 1.4.1.9 | WP_039001229.1 | -
IPMD: 3-isopropylmalate dehydrogenase | 3-Carboxy-2-hydroxy-4-methylpentanoate + Nicotinamide adenine dinucleotide -> 3-Carboxy-4-methyl-2-oxopentanoate + H+ + Nicotinamide adenine dinucleotide - reduced | cytosol | 1.1.1.85 | WP_039000707.1 or WP_039001681.1 or WP_039001760.1 | -
OMCDC: 2-Oxo-4-methyl-3-carboxypentanoate decarboxylation | 3-Carboxy-4-methyl-2-oxopentanoate + H+ -> 4-Methyl-2-oxopentanoate + CO2 | cytosol | 1.1.1.85 | WP_039000707.1 or WP_039001681.1 (can also be spontaneous) | -
IPPMIa: 3-isopropylmalate dehydratase | 3-Carboxy-2-hydroxy-4-methylpentanoate <-> 2-Isopropylmaleate + H2O | cytosol | 4.2.1.33 | WP_039001756.1 or (WP_039001756.1 and WP_039001757.1) | -
THRD_L: L-threonine deaminase | L-Threonine -> 2-Oxobutanoate + Ammonium | cytosol | 4.3.1.19 | WP_039000737.1 or WP_039000791.1 or WP_039002851.1 | -
ACHBS: 2-aceto-2-hydroxybutanoate synthase | 2-Oxobutanoate + H+ + Pyruvate -> (S)-2-Aceto-2-hydroxybutanoate + CO2 | cytosol | 2.2.1.6 | WP_039004342.1 and WP_039004343.1 | -
KARA2: Ketol-acid reductoisomerase (2-Acetolactate) | (S)-2-Aceto-2-hydroxybutanoate + H+ + Nicotinamide adenine dinucleotide phosphate - reduced <-> (R)-2,3-Dihydroxy-3-methylpentanoate + Nicotinamide adenine dinucleotide phosphate | cytosol | 1.1.1.86 | WP_039002570.1 | -
DHAD2: Dihydroxy-acid dehydratase (2,3-dihydroxy-3-methylpentanoate) | (R)-2,3-Dihydroxy-3-methylpentanoate -> (S)-3-Methyl-2-oxopentanoate + H2O | cytosol | 4.2.1.9 | WP_039002998.1 or WP_062628155.1 | -